2-deoxy-D-ribose 1-phosphate degradation in Cerasibacillus quisquiliarum

Class: Carbohydrate degradation. Proteins placed by automatic annotation (unreviewed entries).

Sub-pathway: D-glyceraldehyde 3-phosphate and acetaldehyde from 2-deoxy-alpha-D-ribose 1-phosphate
Step 2 of 2: deoxyribose-phosphate aldolase (EC 4.1.2.4). Genes: deoC (CQU01_12960, A0A511UZ82)
  2-deoxy-D-ribose 5-phosphate = D-glyceraldehyde 3-phosphate + acetaldehyde [RHEA:12821]
